L-threonine biosynthesis in Photobacterium sanctipauli

Class: Amino-acid biosynthesis. Proteins placed by automatic annotation (unreviewed entries).

Sub-pathway: L-threonine from L-aspartate
Step 1 of 5: aspartate kinase (EC 2.7.2.4). Genes: C9I98_25355 (A0A2T3N9Q5), C9I98_16385 (A0A2T3NQW6)
  L-aspartate + ATP = 4-phospho-L-aspartate + ADP [RHEA:23776]
Step 1 of 5: aspartate kinase (EC 2.7.2.4); homoserine dehydrogenase (EC 1.1.1.3). Genes: C9I98_14260 (A0A2T3NRX8), metL (C9I98_12805, A0A2T3NSL4)
  L-aspartate + ATP = 4-phospho-L-aspartate + ADP [RHEA:23776]
  L-homoserine + NAD(+) = L-aspartate 4-semialdehyde + NADH + H(+) [RHEA:15757]
  L-homoserine + NADP(+) = L-aspartate 4-semialdehyde + NADPH + H(+) [RHEA:15761]
Step 2 of 5: aspartate-semialdehyde dehydrogenase (EC 1.2.1.11). Genes: asd (C9I98_11150, A0A2T3NT62), asd (C9I98_03630, A0A2T3NZ33)
  L-aspartate 4-semialdehyde + phosphate + NADP(+) = 4-phospho-L-aspartate + NADPH + H(+) [RHEA:24284]
Step 4 of 5: homoserine kinase (EC 2.7.1.39). Genes: thrB (C9I98_14255, A0A2T3NRZ8)
  L-homoserine + ATP = O-phospho-L-homoserine + ADP + H(+) [RHEA:13985]
Step 5 of 5: threonine synthase (EC 4.2.3.1). Genes: C9I98_14250 (A0A2T3NRU4)
  O-phospho-L-homoserine + H2O = L-threonine + phosphate [RHEA:10840]
